Aromatic amino acid biosynthesis in Cutibacterium acnes KPA171202

Genome GCF_000008345.1 (Actinomycetota); 16 of 23 orthologous groups present.

- AroG2, 3-deoxy-D-arabino-heptulosonate 7-phosphate (DAHP) synthase (COG3200; EC 2.5.1.54): PPA_RS03720 (WP_002530952.1, 472 aa)
- AroB, 3-dehydroquinate synthetase (COG0337; EC 4.2.3.4): PPA_RS05965 (WP_002516868.1, 361 aa)
- AroQ, 3-dehydroquinate dehydratase (COG0757; EC 4.2.1.10): PPA_RS08525 (WP_002514685.1, 143 aa)
- AroE, Shikimate 5-dehydrogenase (COG0169; EC 1.1.1.25): PPA_RS05950 (WP_002516773.1, 268 aa)
- AroK, Shikimate kinase (COG0703; EC 2.7.1.71): PPA_RS05960 (WP_002516811.1, 167 aa)
- AroA, 5-enolpyruvylshikimate-3-phosphate synthase (COG0128; EC 2.5.1.19): PPA_RS06400 (WP_011183827.1, 429 aa)
- AroC, Chorismate synthase (COG0082; EC 4.2.3.5): PPA_RS05955 (WP_002517990.1, 398 aa)
- PheA, Chorismate mutase (COG1605; EC 5.4.99.5): PPA_RS08920 (WP_002522102.1, 115 aa)
- PheA2, Prephenate dehydratase (COG0077; EC 4.2.1.51): PPA_RS14400 (WP_002518493.1, 79 aa)
- TyrA, Prephenate dehydrogenase (COG0287; EC 1.3.1.12): PPA_RS06090 (WP_011183816.1, 423 aa)
- TrpE, Anthranilate/para-aminobenzoate synthases component I (COG0147): PPA_RS09945 (WP_002515369.1, 695 aa)
- PabA, Anthranilate/para-aminobenzoate synthase component II (glutamine amidotransferase) (COG0512): PPA_RS09945 (WP_002515369.1, 695 aa)
- TrpD, Anthranilate phosphoribosyltransferase glycosyltransferase domain (COG0547; EC 2.4.2.18): PPA_RS03660 (WP_002519142.1, 55 aa)
- TrpC, Indole-3-glycerol phosphate synthase (COG0134; EC 4.1.1.48): PPA_RS05700 (WP_002516614.1, 266 aa)
- TrpA, Tryptophan synthase alpha chain (COG0159; EC 4.2.1.20): PPA_RS05710 (WP_002516612.1, 165 aa)
- TrpB, Tryptophan synthase beta chain (COG0133; EC 4.2.1.20): PPA_RS05705 (WP_002531383.1, 423 aa)
Not found in this genome: AroGA (COG2876), AroG1 (COG0722), AroD (COG0710), AroK2 (COG1685), AroH (COG4401), TrpF (COG0135), TrpB2 (COG1350)
